MapMan bin: External stimuli response > pathogen > defense mechanisms > pathogen polygalacturonase inhibitor (PGIP)
Species: Amborella trichopoda
Database: MapMan bin assignment (PLAZA 5.0)
Identifier: 26.9.3.4
Parent bin: External stimuli response > pathogen > defense mechanisms

Genes assigned to this bin (3):
- ATR0605G049
- ATR0605G105
- ATR0605G238
